L-lysine degradation via saccharopine pathway in Nitrosomonas oligotropha

Class: Amino-acid degradation. Proteins placed by automatic annotation (unreviewed entries).

Sub-pathway: glutaryl-CoA from L-lysine
Step 6 of 6: dihydrolipoyllysine-residue succinyltransferase (EC 2.3.1.61). Genes: SAMN05216333_1382 (A0A1H8UMZ6)
  N(6)-[(R)-dihydrolipoyl]-L-lysyl-[protein] + succinyl-CoA = N(6)-[(R)-S(8)-succinyldihydrolipoyl]-L-lysyl-[protein] + CoA [RHEA:15213]
